Arsenic uptake and detoxification

Organism: Arabidopsis lyrata
Source: Plant Reactome R-ALY-9618218; GO: arsenate ion transmembrane transport (GO:1901684)

Inferred computationally, by protein orthology, from the curated rice pathway; names of forms and residue numbers follow that pathway's proteins.

Parent pathway: Response to heavy metals

Steps (the source gives no order):

Step 1: Arsenite import by aquaporins
Reaction: arsenite(3-) [extracellular region] → arsenite(3-) [cytosol]
Catalysed by: Aquaporins [plasma membrane], arsenite transmembrane transporter activity
Where:
  Aquaporins = any of Homologues of NIP1;1, LOC9308580, Homologues of PIP2;4, Homologues of PIP2;7
  Homologues of NIP1;1 = any of LOC9306075, Al_scaffold_0004_1917, Al_scaffold_0001_3249, LOC9306084
  Homologues of PIP2;4 = any of scaffold_402354.1, LOC9315722, LOC9313986, LOC9302463
  Homologues of PIP2;7 = any of LOC9303164, LOC9322145

Step 2: Conversion of As(V) to As(III)
Reaction: arsenate + GSH → GSSG + arsenite(3-)
Takes place in: cytosol
Catalysed by: Homologues of HAC1;1, arsenate reductase (glutaredoxin) activity (EC 1.20.4.1)
Where:
  arsenate = arsenic acid
  GSH = glutathionate(1-)
  GSSG = glutathione disulfide(2-)
  Homologues of HAC1;1 = any of LOC9302842, LOC9320155

Step 3: Sequesteration of As(III)
Reaction: As(III)-PC [cytosol] → As(III)-PC [plant-type vacuole]
Catalysed by: Homologues of ABCC1 [plant-type vacuole membrane], ATPase-coupled arsenite transmembrane transporter activity (EC 7.3.2.7)
Where:
  As(III)-PC = complex of GSH, arsenite(3-)
  Homologues of ABCC1 = any of LOC9329679, LOC9326929, LOC9326930, LOC9317417

Members (17): Al_scaffold_0001_3249, Al_scaffold_0004_1917, LOC9302463, LOC9302842, LOC9303164, LOC9306075, LOC9306084, LOC9308580, LOC9313986, LOC9315722, LOC9317417, LOC9320155, LOC9322145, LOC9326929, LOC9326930, LOC9329679, scaffold_402354.1